# Nitrogen metabolism - Zymobacter palmae
KEGG pathway zpl00910
Organism: Zymobacter palmae (Prokaryotes > Bacteria > other Gammaproteobacteria > Zymobacter)
Derived from the reference map by orthology, which does not show that the pathway is active here.
Class: Metabolism > Energy metabolism

The biological process of the nitrogen cycle is a complex interplay among many microorganisms catalyzing different reactions, where nitrogen is found in various oxidation states ranging from +5 in nitrate to -3 in ammonia. The core nitrogen cycle involves four reduction pathways and two oxidation pathways. Nitrogen fixation is the process of reducing atmospheric molecular nitrogen to ammonia, a biologically useful reduced form incorporated into amino acids and other vital compounds. The ability of fixing atmospheric nitrogen by the nitrogenase enzyme complex is present in restricted prokaryotes (diazotrophs). The other reduction pathways are assimilatory nitrate reduction and dissimilatory nitrate reduction both for conversion to ammonia, and denitrification. Denitrification is a respiration in which nitrate or nitrite is reduced as a terminal electron acceptor under low oxygen or anoxic conditions, producing gaseous nitrogen compounds (N2, NO and N2O) to the atmosphere. The two oxidation pathways are nitrification and anaerobic ammonium oxidation (anammox). Nitrification is the oxidation of ammonia (NH3) with oxygen into nitrite followed by the oxidation of nitrite into nitrate. The first step is performed by ammonia-oxidizing microorganisms (e.g., Nitrosomonas and Nitrosococcus) and the second step by nitrite-oxidizing microorganisms (e.g., Nitrobacter). Anammox is a biochemical process of oxidizing ammonium (NH4+) into dinitrogen gas (N2) using nitrite as an electron acceptor. It occurs in the anammoxosome, a membrane bound compartment inside the cytoplasm, of anammox bacteria (e.g., Planctomycetes).

Reactions:
  Ammonia => L-Glutamine. ATP + L-Glutamate + Ammonia <=> ADP + Orthophosphate + L-Glutamine (R00253, EC 6.3.1.2). Catalysed by glutamine synthetase: ZBT109_0412, ZBT109_2729.
  L-Glutamate <=> Ammonia. L-Glutamate + NADP+ + H2O <=> 2-Oxoglutarate + Ammonia + NADPH + H+ (R00248, EC 1.4.1.13). Catalysed by glutamate synthase (NADPH) large chain: ZBT109_0786; glutamate synthase (NADPH) small chain: ZBT109_0787.
  L-Glutamine => L-Glutamate. 2 L-Glutamate + NADP+ <=> L-Glutamine + 2-Oxoglutarate + NADPH + H+ (R00114, EC 1.4.1.13). Catalysed by glutamate synthase (NADPH) large chain: ZBT109_0786; glutamate synthase (NADPH) small chain: ZBT109_0787.
  CO2 => HCO3-. HCO3- + H+ <=> CO2 + H2O (R10092, EC 4.2.1.1). Catalysed by carbonic anhydrase: ZBT109_1439; carbonic anhydrase: ZBT109_0130.

Compounds on the reference map, across all species:
Oxygen; CO2; Ammonia; L-Glutamate; Formate; L-Glutamine; Nitrite; Carbamoyl phosphate; Hydroxylamine; Nitrate; HCO3-; Formamide; Nitric oxide; Nitrogen; Nitrile; Nitrous oxide; Cyanate; Carbamate; Hydrazine; Nitroalkane

Related pathways:
  Arginine biosynthesis; Alanine, aspartate and glutamate metabolism; Cyanoamino acid metabolism; Glyoxylate and dicarboxylate metabolism; Methane metabolism
